2-deoxy-D-ribose 1-phosphate degradation in Filimonas lacunae

Class: Carbohydrate degradation. Proteins placed by automatic annotation (unreviewed entries).

Sub-pathway: D-glyceraldehyde 3-phosphate and acetaldehyde from 2-deoxy-alpha-D-ribose 1-phosphate
Step 2 of 2: deoxyribose-phosphate aldolase (EC 4.1.2.4). Genes: deoC (SAMN05421788_10459, A0A1N7PU80)
  2-deoxy-D-ribose 5-phosphate = D-glyceraldehyde 3-phosphate + acetaldehyde [RHEA:12821]
